# Basal cell carcinoma - Suncus etruscus (white-toothed pygmy shrew)
KEGG pathway setr05217
Organism: Suncus etruscus (white-toothed pygmy shrew) (Eukaryotes > Animals > Mammals > Eulipotyphla)
Genes are placed on KEGG's reference pathway by orthology. The organism may not use every step.
Class: Human Diseases > Cancer: specific types

[Interactions and regulation (reference wiring, genes placed by orthology)]
  SHH inhibits PTCH1.
  TP53 has lost its interaction with CDKN1A, GADD45G/GADD45A/GADD45B, BAX, BAK1, DDB2 and POLK.
  SMO activates SUFU.
  SUFU has lost its interaction with GLI1/GLI2/GLI3.
  GLI1/GLI2/GLI3 induces expression of BMP2/BMP4, HHIP, GLI1, PTCH1/PTCH2 and WNT2B group (WNT2B, WNT2, WNT3A, WNT3, WNT4, WNT5A, WNT5B, WNT6, WNT7A, WNT7B, WNT8B, WNT8A, WNT9A, WNT10A, WNT10B, WNT11, WNT16, WNT1, 126001866 [WNT5]).
  WNT2B group activates FZD2 group (FZD2, FZD3, FZD4, FZD5, FZD8, FZD6, FZD1, FZD7, FZD10, FZD9, 126022162 [FZD6]).
  FZD2 group activates DVL2/DVL1/DVL3.
  DVL2/DVL1/DVL3 inhibits GSK3B.
  GSK3B inhibits CTNNB1.
  CTNNB1 activates TCF7 group (TCF7, TCF7L1, TCF7L2, LEF1).
  KIF7 binds SUFU.

[Genes]
  WNT2B (125997382): protein Wnt-2b [K00182]
  WNT2 (126004925): protein Wnt-2 [K00182]
  WNT3A (126015509): protein Wnt-3a [K00312]
  WNT3 (126018525): proto-oncogene Wnt-3 [K00312]
  WNT4 (126011761): protein Wnt-4 [K00408]
  126001866: LOW QUALITY PROTEIN: protein Wnt-5b-like [K00444]
  WNT5A (126013216): protein Wnt-5a [K00444]
  WNT5B (126022357): LOW QUALITY PROTEIN: protein Wnt-5b [K00444]
  WNT6 (126000878): protein Wnt-6 [K00445]
  WNT7A (125998259): protein Wnt-7a [K00572]
  WNT7B (126006279): protein Wnt-7b [K00572]
  WNT8B (125994848): protein Wnt-8b [K00714]
  WNT8A (126028350): protein Wnt-8a [K00714]
  WNT9A (126015547): protein Wnt-9a [K01064]
  WNT10A (126000870): protein Wnt-10a [K01357]
  WNT10B (126022551): protein Wnt-10b [K01357]
  WNT11 (126018176): protein Wnt-11 [K01384]
  WNT16 (126005833): protein Wnt-16 [K01558]
  APC (126012206): adenomatous polyposis coli protein isoform X1 [K02085]
  APC2 (126029610): adenomatous polyposis coli protein 2 isoform X1 [K02085]
  CTNNB1 (126020938): catenin beta-1 [K02105]
  AXIN1 (126000852): LOW QUALITY PROTEIN: axin-1 [K02157]
  BAX (126027215): apoptosis regulator BAX isoform X1 [K02159]
  FZD2 (126018332): frizzled-2 [K02235]
  FZD3 (126005800): frizzled-3 [K02329]
  DVL2 (125998008): segment polarity protein dishevelled homolog DVL-2 [K02353]
  DVL1 (126010910): segment polarity protein dishevelled homolog DVL-1 isoform X1 [K02353]
  DVL3 (126012051): segment polarity protein dishevelled homolog DVL-3 [K02353]
  FZD4 (126017963): frizzled-4 [K02354]
  FZD5 (126008919): frizzled-5 [K02375]
  FZD8 (126013384): frizzled-8 [K02375]
  FZD6 (126009440): frizzled-6 [K02376]
  126022162: frizzled 6 [K02376]
  FZD1 (126001825): frizzled-1 [K02432]
  FZD7 (126008922): frizzled-7 [K02432]
  TCF7 (126027752): LOW QUALITY PROTEIN: transcription factor 7 [K02620]
  FZD10 (126002025): frizzled-10 [K02842]
  FZD9 (126029574): frizzled-9 [K02842]
  GSK3B (126026205): glycogen synthase kinase-3 beta isoform X1 [K03083; EC 2.7.11.26]
  WNT1 (126022557): proto-oncogene Wnt-1 [K03209]
  POLK (126001478): DNA polymerase kappa [K03511; EC 2.7.7.7]
  AXIN2 (126020238): axin-2 [K04385]
  GADD45G (126003398): growth arrest and DNA damage-inducible protein GADD45 gamma [K04402]
  GADD45A (126010817): growth arrest and DNA damage-inducible protein GADD45 alpha [K04402]
  GADD45B (126031185): growth arrest and DNA damage-inducible protein GADD45 beta [K04402]
  TP53 (125998025): LOW QUALITY PROTEIN: cellular tumor antigen p53 [K04451]
  TCF7L1 (126024487): transcription factor 7-like 1 [K04490]
  TCF7L2 (125994905): transcription factor 7-like 2 isoform X1 [K04491]
  LEF1 (126027890): lymphoid enhancer-binding factor 1 isoform X1 [K04492]
  BMP4 (125999250): bone morphogenetic protein 4 isoform X1 [K04662]
  PTCH1 (126006690): patched 1 [K06225]
  SMO (126010768): smoothened [K06226]
  SUFU (126033850): suppressor of fused [K06229]
  GLI3 (126020400): zinc finger protein GLI3 [K06230]
  HHIP (126003711): hedgehog interacting protein [K06231]
  CDKN1A (125996497): cyclin-dependent kinase inhibitor 1 [K06625]
  DDB2 (126017658): DNA damage-binding protein 2 [K10140]
  PTCH2 (126011004): patched 2 [K11101]
  SHH (126025482): sonic hedgehog protein [K11988]
  BAK1 (125996343): bcl-2 homologous antagonist/killer [K14021]
  GLI1 (126022244): zinc finger protein GLI1 [K16797]
  GLI2 (126008857): zinc finger protein GLI2 [K16798]
  KIF7 (126022931): kinesin family member 7 [K18806]
  BMP2 (126017375): bone morphogenetic protein 2 [K21283]
